Organism: Nocardioides kongjuensis. Proteins placed by automatic annotation (unreviewed entries).

Other members. Genes: BJ958_000983 (A0A852R8X0), BJ958_001258 (A0A852RSZ4)

Pathway: phospholipid metabolism (lipid metabolism) in Nocardioides kongjuensis.
